Lipoprotein biosynthesis (signal peptide cleavage) in Caenispirillum salinarum AK4

Class: Protein modification. Proteins placed by automatic annotation (unreviewed entries).

Other members. Genes: lspA (C882_2404, K9HVR0)
